A KEGG organism pathway
Organism: Sulfitobacter faviae (Prokaryotes > Bacteria > Alphaproteobacteria > Sulfitobacter)
Derived from the reference map by orthology, which does not show that the pathway is active here.

[Reaction sequence 1 (genes listed for only part of it)]
1) GTP => 2,5-Diamino-6-(5-phospho-D-ribosylamino)pyrimidin-4(3H)-one. GTP + 4 H2O <=> Formate + 2,5-Diamino-6-(5-phospho-D-ribosylamino)pyrimidin-4(3H)-one + 2 Orthophosphate (R00425, EC 3.5.4.25). Catalysed by GTP cyclohydrolase II: ribA (PL335_01845); 3,4-dihydroxy 2-butanone 4-phosphate synthase / GTP cyclohydrolase II: ribB (PL335_10390).
2) 2,5-Diamino-6-(5-phospho-D-ribosylamino)pyrimidin-4(3H)-one => 5-Amino-6-(5'-phosphoribosylamino)uracil. 2,5-Diamino-6-(5-phospho-D-ribosylamino)pyrimidin-4(3H)-one + H2O <=> 5-Amino-6-(5'-phosphoribosylamino)uracil + Ammonia (R03459, EC 3.5.4.26). Catalysed by diaminohydroxyphosphoribosylaminopyrimidine deaminase / 5-amino-6-(5-phosphoribosylamino)uracil reductase: ribD (PL335_10415).
3) 5-Amino-6-(5'-phosphoribosylamino)uracil => 5-Amino-6-(5'-phospho-D-ribitylamino)uracil. 5-Amino-6-(5'-phospho-D-ribitylamino)uracil + NADP+ <=> 5-Amino-6-(5'-phosphoribosylamino)uracil + NADPH + H+ (R03458, EC 1.1.1.193). Catalysed by diaminohydroxyphosphoribosylaminopyrimidine deaminase / 5-amino-6-(5-phosphoribosylamino)uracil reductase: ribD.
4) 5-Amino-6-(5'-phospho-D-ribitylamino)uracil => 5-Amino-6-(1-D-ribitylamino)uracil. Reaction R07280. No gene is listed for this step.
5) New starting compound: D-Ribulose 5-phosphate => L-3,4-Dihydroxybutan-2-one 4-phosphate. D-Ribulose 5-phosphate <=> L-3,4-Dihydroxybutan-2-one 4-phosphate + Formate (R07281, EC 4.1.99.12). Catalysed by 3,4-dihydroxy 2-butanone 4-phosphate synthase / GTP cyclohydrolase II: ribB.
6) 5-Amino-6-(1-D-ribitylamino)uracil + L-3,4-Dihydroxybutan-2-one 4-phosphate => 6,7-Dimethyl-8-(D-ribityl)lumazine. 5-Amino-6-(1-D-ribitylamino)uracil + L-3,4-Dihydroxybutan-2-one 4-phosphate <=> 6,7-Dimethyl-8-(D-ribityl)lumazine + 2 H2O + Orthophosphate (R04457, EC 2.5.1.78). Catalysed by 6,7-dimethyl-8-ribityllumazine synthase: PL335_00955, PL335_10385.
7) 6,7-Dimethyl-8-(D-ribityl)lumazine => Riboflavin. 2 6,7-Dimethyl-8-(D-ribityl)lumazine <=> Riboflavin + 5-Amino-6-(1-D-ribitylamino)uracil (R00066, EC 2.5.1.9). Catalysed by riboflavin synthase: PL335_10395.
8) Riboflavin => FMN. ATP + Riboflavin <=> ADP + FMN (R00549, EC 2.7.1.26). Catalysed by riboflavin kinase / FMN adenylyltransferase: PL335_03245.
9) FMN => FAD. ATP + FMN <=> Diphosphate + FAD (R00161, EC 2.7.7.2). Catalysed by riboflavin kinase / FMN adenylyltransferase: PL335_03245.

[Further reactions]
- FMN => Reduced FMN. Reduced FMN + NAD+ <=> FMN + NADH + H+ (R05705, EC 1.5.1.42). Catalysed by sulfoquinovose monooxygenase component: PL335_10125.
- Reduced FMN => Dimethylbenzimidazole. Reduced FMN + Oxygen <=> Dimethylbenzimidazole + D-Erythrose 4-phosphate + H2O (R09083, EC 1.13.11.79). Catalysed by 5,6-dimethylbenzimidazole synthase: bluB (PL335_14240).
- Dimethylallyl diphosphate => Dimethylallyl phosphate. Dimethylallyl diphosphate + H2O <=> Dimethylallyl phosphate + Orthophosphate (R12896, EC 3.6.1.-). Catalysed by ADP-ribose diphosphatase: PL335_07995.

The pathway described above: Riboflavin metabolism - Sulfitobacter faviae
KEGG pathway sfav00740
Class: Metabolism > Metabolism of cofactors and vitamins
